Organism: Phyllobacterium phragmitis. Proteins placed by automatic annotation (unreviewed entries).

Member: enoyl-[acyl-carrier-protein] reductase (NADH) (EC 1.3.1.9). Genes: C5748_06340 (A0A2S9IUN1), C5748_00590 (A0A2S9IYU4)
  a 2,3-saturated acyl-[ACP] + NAD(+) = a (2E)-enoyl-[ACP] + NADH + H(+) [RHEA:10240]
Member: beta-ketoacyl-[acyl-carrier-protein] synthase III (EC 2.3.1.180). Genes: fabH (C5748_18615, A0A2S9IMZ7)
  malonyl-[ACP] + acetyl-CoA + H(+) = 3-oxobutanoyl-[ACP] + CO2 + CoA [RHEA:12080]
Member: 3-hydroxyacyl-[acyl-carrier-protein] dehydratase (EC 4.2.1.59); trans-2-decenoyl-[acyl-carrier-protein] isomerase (EC 5.3.3.14). Genes: fabA (C5748_06330, A0A2S9IVC7)
  a (3R)-hydroxyacyl-[ACP] = a (2E)-enoyl-[ACP] + H2O [RHEA:13097]
  (3R)-hydroxydecanoyl-[ACP] = (2E)-decenoyl-[ACP] + H2O [RHEA:41860]
  (2E)-decenoyl-[ACP] = (3Z)-decenoyl-[ACP] [RHEA:23568]
Member: 3-oxoacyl-[acyl-carrier-protein] reductase (EC 1.1.1.100). Genes: fabG (C5748_01845, A0A2S9IZD9)
  a (3R)-hydroxyacyl-[ACP] + NADP(+) = a 3-oxoacyl-[ACP] + NADPH + H(+) [RHEA:17397]
Member: beta-ketoacyl-[acyl-carrier-protein] synthase I (EC 2.3.1.41); beta-ketoacyl-[acyl-carrier-protein] synthase II (EC 2.3.1.179). Genes: fabF (C5748_01855, A0A2S9IZE2)
  a fatty acyl-[ACP] + malonyl-[ACP] + H(+) = a 3-oxoacyl-[ACP] + holo-[ACP] + CO2 [RHEA:22836]
  (9Z)-hexadecenoyl-[ACP] + malonyl-[ACP] + H(+) = 3-oxo-(11Z)-octadecenoyl-[ACP] + holo-[ACP] + CO2 [RHEA:55040]
Other members. Genes: C5748_17905 (A0A2S9INP1), acpP (C5748_01850, A0A2S9IZE6)

Pathway: fatty acid biosynthesis (lipid metabolism) in Phyllobacterium phragmitis.
